IMP biosynthesis via salvage pathway in Devosia insulae DS-56

Class: Purine metabolism. Proteins placed by automatic annotation (unreviewed entries).

Sub-pathway: IMP from hypoxanthine
Step 1 of 1: hypoxanthine phosphoribosyltransferase (EC 2.4.2.8). Genes: VW23_002850 (A0A1E5XJN9)
  GMP + diphosphate = guanine + 5-phospho-alpha-D-ribose 1-diphosphate [RHEA:25424]
  IMP + diphosphate = hypoxanthine + 5-phospho-alpha-D-ribose 1-diphosphate [RHEA:17973]
